Glycogen biosynthesis in Falsirhodobacter algicola

Class: Glycan biosynthesis. Proteins placed by automatic annotation (unreviewed entries).

Member: starch synthase (EC 2.4.1.21). Genes: glgA (GR316_02485, A0A8J8MS75)
  [(1->4)-alpha-D-glucosyl](n) + ADP-alpha-D-glucose = [(1->4)-alpha-D-glucosyl](n+1) + ADP + H(+) [RHEA:18189]
Other members. Genes: glgB (GR316_02480, A0A8J8MUM3)
